Lipid IV(A) biosynthesis in Malus baccata

Class: Glycolipid biosynthesis. Proteins placed by automatic annotation (unreviewed entries).

Other members. Genes: C1H46_044925 (A0A540K6N3)
